Organism: Cardamine hirsuta
Source: MapMan bin assignment (PLAZA 5.0)

DSP complex (5):
CARHR052150, CARHR082190, CARHR083120, CARHR220820, CARHR226870

MapMan bin: RNA processing > RNA 3'-end processing > snRNA maturation
Identifier: 16.3.2
Parent bin: RNA processing > RNA 3'-end processing
Child terms with annotated genes: RNA processing > RNA 3'-end processing > snRNA maturation > DSP snRNA processing complex (5)
